Sulfur metabolism - Thermocoleostomius sinensis
KEGG pathway tsin00920
Organism: Thermocoleostomius sinensis (Prokaryotes > Bacteria > Cyanobacteriota > Thermocoleostomius)
Genes are placed on KEGG's reference pathway by orthology. The organism may not use every step.
Class: Metabolism > Energy metabolism

Sulfur is an essential element for life and the metabolism of organic sulfur compounds plays an important role in the global sulfur cycle. Sulfur occurs in various oxidation states ranging from +6 in sulfate to -2 in sulfide (H2S). Sulfate reduction can occur in both an energy consuming assimilatory pathway and an energy producing dissimilatory pathway. The assimilatory pathway, which is found in a wide range of organisms, produces reduced sulfur compounds for the biosynthesis of S-containing amino acids and does not lead to direct excretion of sulfide. In the dissimilatory pathway, which is restricted to obligatory anaerobic bacterial and archaeal lineages, sulfate (or sulfur) is the terminal electron acceptor of the respiratory chain producing large quantities of inorganic sulfide. Both pathways start from the activation of sulfate by reaction with ATP to form adenylyl sulfate (APS). In the assimilatory pathway APS is converted to 3'-phosphoadenylyl sulfate (PAPS) and then reduced to sulfite, and sulfite is further reduced to sulfide by the assimilatory sulfite reductase. In the dissimilatory pathway APS is directly reduced to sulfite, and sulfite is further reduced to sulfide by the dissimilatory sulfite reductase. The capacity for oxidation of sulfur is quite widespread among bacteria and archaea, comprising phototrophs and chemolithoautotrophs. The SOX (sulfur-oxidation) system is a well-known sulfur oxidation pathway and is found in both photosynthetic and non-photosynthetic sulfur-oxidizing bacteria. Green sulfur bacteria and purple sulfur bacteria carry out anoxygenic photosynthesis with reduced sulfur compounds such as sulfide and elemental sulfur, as well as thiosulfate (in some species with the SOX system), as the electron donor for photoautotrophic growth. In some chemolithoautotrophic sulfur oxidizers (such as Thiobacillus denitrificans), it has been suggested that dissimilatory sulfur reduction enzymes operate in the reverse direction, forming a sulfur oxidation pathway from sulfite to APS and then to sulfate.

Assimilatory sulfate reduction, sulfate => H2S (module M00176, complete in this genome)
1. Sulfate <=> Adenylyl sulfate. ATP + Sulfate <=> Diphosphate + Adenylyl sulfate (R00529, EC 2.7.7.4). Catalysed by sulfate adenylyltransferase: sat (OXH18_13400).
2. Adenylyl sulfate => 3'-Phosphoadenylyl sulfate. ATP + Adenylyl sulfate <=> ADP + 3'-Phosphoadenylyl sulfate (R00509, EC 2.7.1.25). Catalysed by adenylylsulfate kinase: cysC (OXH18_14890), cysC (OXH18_09835).
3. 3'-Phosphoadenylyl sulfate => Sulfite. Thioredoxin + 3'-Phosphoadenylyl sulfate <=> Thioredoxin disulfide + Sulfite + Adenosine 3',5'-bisphosphate (R02021, EC 1.8.4.8). Catalysed by phosphoadenosine phosphosulfate reductase: cysH (OXH18_07870).
4. Sulfite <=> Hydrogen sulfide. Hydrogen sulfide + 6 Oxidized ferredoxin + 3 H2O <=> Sulfite + 6 Reduced ferredoxin + 6 H+ (R00859, EC 1.8.7.1). Catalysed by sulfite reductase (ferredoxin): sir (OXH18_19270).

Cysteine biosynthesis, serine => cysteine (module M00021, complete in this genome)
1. L-Serine => O-Acetyl-L-serine. L-Serine + Acetyl-CoA <=> O-Acetyl-L-serine + CoA (R00586, EC 2.3.1.30). Catalysed by serine O-acetyltransferase: cysE (OXH18_14615), OXH18_15345, OXH18_11605, cysE (OXH18_24700).
2. O-Acetyl-L-serine + Hydrogen sulfide => L-Cysteine. O-Acetyl-L-serine + Hydrogen sulfide <=> L-Cysteine + Acetate (R00897, EC 2.5.1.47). Catalysed by cysteine synthase: cysK (OXH18_13115), cysK (OXH18_16700), OXH18_16750.

Further reactions
- Sulfate <=> Adenylyl sulfate. ADP + Sulfate <=> Orthophosphate + Adenylyl sulfate (R00530, EC 2.7.7.5). Catalysed by sulfate adenylyltransferase (ADP) / ATP adenylyltransferase: OXH18_17430.
- 3'-Phosphoadenylyl sulfate => Adenylyl sulfate. 3'-Phosphoadenylyl sulfate + H2O <=> Adenylyl sulfate + Orthophosphate (R00508, EC 3.1.3.7). Catalysed by 3'(2'), 5'-bisphosphate nucleotidase: OXH18_12210.
- Hydrogen sulfide => Polysulfide. n Hydrogen sulfide + n Quinone <=> Polysulfide + n Hydroquinone (R10152, EC 1.8.5.4). Catalysed by sulfide:quinone oxidoreductase: OXH18_22775, OXH18_22855.
- Thiosulfate => Sulfite. Thiosulfate + Cyanide ion <=> Sulfite + Thiocyanate (R01931, EC 2.8.1.1). Catalysed by thiosulfate/3-mercaptopyruvate sulfurtransferase: OXH18_10570.

Other genes on the map
- OXH18_05865: sulfate ABC transporter substrate-binding protein [K23163]
- cysT (OXH18_05860): sulfate ABC transporter permease subunit CysT [K02046]
- cysW (OXH18_05855): sulfate ABC transporter permease subunit CysW [K02047]
- OXH18_05870: TOBE-like domain-containing protein [K02045; EC 7.3.2.3]

Modules complete in this genome
- Cysteine biosynthesis, serine => cysteine (M00021)
- Assimilatory sulfate reduction, sulfate => H2S (M00176)
